MapMan bin: Cell cycle organisation > DNA replication > elongation > single-stranded-DNA binding RPA complex > component RPA1
Species: Tarenaya hassleriana
Database: MapMan bin assignment (PLAZA 5.0)
Identifier: 13.2.3.5.1
Parent bin: Cell cycle organisation > DNA replication > elongation > single-stranded-DNA binding RPA complex

Genes assigned to this bin (4):
- THA.LOC104804633
- THA.LOC104806192
- THA.LOC104819400
- THA.LOC104826582
